Organism: Prunus mume
Source: PlantRegMap
Method: promoter scan with the factor's binding motif, no further support

Genes with the motif in their promoter (148):
TRNAI-AAU, LOC103342268, LOC103329939, LOC103321868, LOC103322076, LOC103340201, LOC103332420, LOC103334872, LOC103321968, LOC103337664, LOC103328553, LOC103336827, LOC103339172, LOC103322869, LOC107881021, LOC103335732, LOC107880649, LOC103332716, LOC103321662, TRNAQ-UUG, LOC103342653, LOC103343396, LOC103324446, LOC103335758, LOC107880357,
LOC103327825, LOC103339924, LOC103338632, LOC103321374, LOC103340486, LOC103321178, LOC103337037, LOC103337101, LOC103337967, LOC103322094, LOC103326448, LOC103337238, LOC103343218, LOC103323186, LOC103329018, LOC103331701, LOC103329636, LOC103335721, LOC103343132, LOC103335036, LOC103335248, LOC103330930, LOC103323629, LOC103335644, LOC107882087,
LOC107880795, LOC103319989, LOC103341481, LOC103341794, LOC103327192, LOC103330966, LOC103334890, LOC103340662, LOC103334873, LOC103339190, LOC103321543, LOC103337682, LOC103326882, LOC103332100, LOC103326407, LOC107881412, LOC103324567, LOC103326830, LOC103334884, LOC103340600, LOC103342382, LOC103326636, LOC103340727, LOC107881478, LOC103338005,
LOC103342337, LOC103341009, LOC103327372, LOC103320753, LOC103332417, LOC103338056, LOC103327811, LOC103321311, LOC103319010, LOC103341799, LOC103327847, LOC107880771, LOC103324481, LOC103338009, LOC103325237, LOC103341324, LOC103334143, LOC103326166, LOC103331078, LOC103340052, LOC103331935, LOC103321860, LOC103330874, LOC103342423, LOC103342649,
LOC103338603, LOC103336774, LOC103337539, LOC103331788, LOC103331978, LOC103343450, LOC103327291, LOC103324838, LOC103340960, LOC103329250, LOC103332619, LOC103329450, LOC103338186, LOC103333345, LOC103326272, LOC103319302, LOC103334681, LOC103333294, LOC103331508, LOC103338721, LOC103341438, LOC103321012, LOC103334738, LOC103324280, LOC103330719,
LOC103339300, LOC103325132, LOC103333073, LOC103340418, LOC103319002, LOC103335460, LOC107881944, LOC103319153, LOC103335836, LOC103342512, LOC103329249, LOC103320752, LOC103329874, LOC103339717, LOC103320744, LOC103318964, LOC103337551, LOC103335835, LOC103340669, LOC103343216, LOC103336088, LOC103340262, LOC103333446

Regulon: LOC103336605 targets
Product: Squamosa promoter-binding protein-like (SBP domain) transcription factor family protein
